Clusters of the STRING functional association network
Organism: Cicer arietinum
Each line gives the genes, then the name.

LOC101500079, LOC101496737, LOC101493820, LOC101505030, LOC101502979, LOC101504075, LOC101493230, LOC101512557, LOC101490196, LOC101490204, LOC101505918, LOC101488467, LOC101493473, LOC101512200, LOC101488922, LOC101498134, LOC101511757, LOC105851819, LOC101503796 -> Mixed, incl. Homeodomain, ZF-HD class, and AT-hook motif nuclear-localized protein
LOC101496737, LOC101493820, LOC101505030, LOC101493230, LOC101512557, LOC101490196, LOC101490204, LOC101488467, LOC101493473, LOC105851819, LOC101503796 -> Mostly uncharacterized, incl. Tetraspani, plant, and Transcription factor AIG1-like
LOC101505030, LOC101490196, LOC101490204, LOC101488467, LOC101493473 -> Mixed, incl. Tetraspani, plant, and Zinc finger protein 3-like
LOC101500079, LOC101502979, LOC101504075, LOC101505918, LOC101512200, LOC101488922, LOC101498134, LOC101511757 -> Mixed, incl. Homeodomain, ZF-HD class, and SAWADEE domain
LOC101504324, LOC101500171, LOC101515080, LOC105851493, LOC101489589 -> Mixed, incl. SMN complex, and AP-5 complex subunit beta-1
LOC101499613, LOC101497076, LOC101505557, LOC101498415, LOC101513422, LOC101495274, LOC101489224, LOC101489305 -> Mixed, incl. Inactive poly [ADP-ribose] polymerase RCD1/SRO1-5, and Protein PSK SIMULATOR
LOC101489450, LOC101494837, LOC101499711, LOC101515789, LOC101501224 -> Clathrin light chain, and Regulation of binding
LOC101498107, LOC101492608, LOC101492939, LOC101511104, LOC101512155, LOC101509275, LOC101504262, LOC101506865, LOC101504328, LOC101503818, LOC101502232, LOC101492870, LOC101507777, LOC101497262, LOC113784433, LOC101509500, LOC101492297, LOC113788177 -> Mixed, incl. PPC domain, and Inositol 5-phosphatase
LOC101498107, LOC101492608, LOC101492939, LOC101512155, LOC101509275, LOC101504262, LOC101506865, LOC101504328, LOC101502232, LOC101497262, LOC113784433, LOC101492297 -> Mixed, incl. AT-hook motif nuclear-localized protein 15-29, and Inositol 5-phosphatase
LOC101498107, LOC101492608, LOC101506865, LOC101497262, LOC113784433, LOC101492297 -> Mixed, incl. Inositol 5-phosphatase, and Cystatin
LOC101500138, LOC101503983, LOC101493232, LOC101493354, LOC101490754, LOC101493893 -> Mixed, incl. Intron splicing facilitator CRS1/CFM2/CFM3, and QUIRKY-like, third C2 domain
LOC101509434, LOC101506665, LOC101508837, LOC101507171, LOC101493300, LOC101514011, LOC101506519, LOC101491449, LOC101508362, LOC101502565, LOC101511448, LOC101496350, LOC101488903, LOC101502807, LOC101512590, LOC101505611, LOC101497248, LOC101490713, LOC101497711, LOC101502622, LOC101514714, LOC101489552, LOC101505916, LOC101510489, LOC101493695, LOC101492660, LOC101499344, LOC101503413, LOC101512370, LOC101508961 -> Mixed, incl. Ion transport protein, and Zinc finger, SIAH-type
LOC101509434, LOC101506665, LOC101507171, LOC101506519, LOC101488903, LOC101502807, LOC101512590, LOC101505611, LOC101497248, LOC101514714, LOC101489552, LOC101503413, LOC101508961 -> Ion transport protein, and Seven in absentia protein family
LOC101509434, LOC101506665, LOC101507171, LOC101502807, LOC101512590, LOC101514714, LOC101503413 -> Ion transport protein, and MAPK signaling pathway - plant
LOC101508837, LOC101493300, LOC101514011, LOC101491449, LOC101508362, LOC101502565, LOC101496350, LOC101490713, LOC101497711, LOC101510489, LOC101493695, LOC101512370 -> Zinc finger, SIAH-type, and BPM, C-terminal
LOC101508837, LOC101514011, LOC101491449, LOC101508362, LOC101496350, LOC101510489, LOC101493695 -> Zinc finger, SIAH-type, and Heart development
LOC101511696, LOC101504261, LOC101500570, LOC101495939, LOC101504814 -> PWI domain, and HEAT-like repeat
LOC101510079, LOC101506722, LOC101499059, LOC101503079, LOC101495618 -> Methionine biosynthesis MetW, and N-terminal C2 in EEIG1 and EHBP1 proteins
LOC101491720, LOC101513654, LOC101509683, LOC101488924, LOC105852212, LOC101489336, LOC101508414, LOC101514686 -> Neprosin, and Basic helix-loop-helix leucine zipper transcription factor
LOC101505290, LOC101505755, LOC101505852, LOC101496200, LOC101503178, LOC101495672, LOC101488775, LOC101496897, LOC101493353, LOC101514780, LOC101494377, LOC105851834, LOC101512322, LOC101489454, LOC101488488, LOC101506173 -> Mixed, incl. Protein Yip5/YIPF1/YIPF2, and Yos1-like
LOC101505755, LOC101505852, LOC101496200, LOC101503178, LOC101496897, LOC101493353, LOC101514780, LOC101494377, LOC105851834, LOC101506173 -> Protein Yip5/YIPF1/YIPF2, and Protein Yip1/4-like
LOC101505755, LOC101505852, LOC101496200, LOC101496897, LOC101506173 -> Yip1 domain, and Protein Yip5/YIPF1/YIPF2
LOC101503178, LOC101493353, LOC101514780, LOC101494377, LOC105851834 -> Protein Yip5/YIPF1/YIPF2, and Protein Yip1/4-like
LOC101495672, LOC101488775, LOC101512322, LOC101489454, LOC101488488 -> Yos1-like, and Protein kish
LOC101498971, LOC101495491, LOC101497657, LOC101495923, LOC101493460, LOC101507769, LOC101505833, LOC101498671, LOC101492050, LOC101497816, LOC101509897, LOC101493486, LOC101508421, LOC101503600, LOC101492303, LOC101506084, LOC101515231, LOC101513933, LOC101492099, LOC101495017, LOC101509628, LOC101496983, LOC101501398, LOC101494392, LOC101515138, LOC101492575, LOC101506226, LOC101512440, LOC101492692, LOC101507230, LOC101494218, LOC101493899, LOC101503580, LOC101507662, LOC101497581, LOC101495436, LOC101514566, LOC101511011, LOC101498174, LOC101503473, LOC101490817, LOC101488637, LOC101496106, LOC101505937, LOC101503529, LOC101502583, LOC101512341, LOC101503028, LOC101495392, LOC101489500, LOC101510509, LOC101507629, LOC113787715, LOC113785848, LOC113787244, LOC101488755 -> Mixed, incl. Homeobox-leucine zipper protein GLABRA2/ANL2/PDF2/ATML1-like, and Sulfotransferase domain
LOC101498971, LOC101495491, LOC101497657, LOC101495923, LOC101493460, LOC101505833, LOC101498671, LOC101492050, LOC101497816, LOC101509897, LOC101493486, LOC101508421, LOC101503600, LOC101492303, LOC101506084, LOC101513933, LOC101492099, LOC101495017, LOC101501398, LOC101494392, LOC101515138, LOC101492575, LOC101512440, LOC101507230, LOC101494218, LOC101493899, LOC101503580, LOC101497581, LOC101495436, LOC101514566, LOC101511011, LOC101498174, LOC101503473, LOC101490817, LOC101502583, LOC101512341, LOC101503028, LOC101495392, LOC101489500, LOC101510509, LOC101507629, LOC113787715, LOC113785848, LOC113787244 -> Mixed, incl. Homeobox-leucine zipper protein GLABRA2/ANL2/PDF2/ATML1-like, and Sulfotransferase domain
LOC101498971, LOC101497657, LOC101493460, LOC101505833, LOC101498671, LOC101492050, LOC101509897, LOC101493486, LOC101508421, LOC101503600, LOC101492303, LOC101506084, LOC101513933, LOC101492099, LOC101495017, LOC101501398, LOC101494392, LOC101515138, LOC101492575, LOC101512440, LOC101507230, LOC101494218, LOC101493899, LOC101503580, LOC101497581, LOC101495436, LOC101514566, LOC101511011, LOC101498174, LOC101503473, LOC101490817, LOC101502583, LOC101512341, LOC101503028, LOC101495392, LOC101489500, LOC101510509, LOC101507629, LOC113787715 -> Mixed, incl. In StAR and phosphatidylcholine transfer protein, and Sulfotransferase domain
LOC101498971, LOC101497657, LOC101493460, LOC101505833, LOC101498671, LOC101492050, LOC101509897, LOC101493486, LOC101508421, LOC101503600, LOC101506084, LOC101513933, LOC101492099, LOC101495017, LOC101501398, LOC101494392, LOC101512440, LOC101507230, LOC101494218, LOC101493899, LOC101503580, LOC101497581, LOC101495436, LOC101514566, LOC101498174, LOC101503473, LOC101490817, LOC101502583, LOC101512341, LOC101503028, LOC101495392, LOC101489500, LOC101510509, LOC113787715 -> Mixed, incl. Sulfotransferase domain, and In StAR and phosphatidylcholine transfer protein
LOC101498971, LOC101492050, LOC101509897, LOC101493486, LOC101508421, LOC101503600, LOC101506084, LOC101513933, LOC101495017, LOC101494392, LOC101507230, LOC101493899, LOC101497581, LOC101495436, LOC101514566, LOC101498174, LOC101512341, LOC101503028, LOC101489500, LOC101510509, LOC113787715 -> Mixed, incl. Sulfotransferase domain, and Homeobox-leucine zipper protein GLABRA2/ANL2/PDF2/ATML1-like
LOC101492050, LOC101509897, LOC101493486, LOC101506084, LOC101507230, LOC101497581, LOC101495436, LOC101514566, LOC101498174, LOC101512341, LOC101510509 -> Mixed, incl. Sulfotransferase domain, and Homeobox-leucine zipper protein GLABRA2/ANL2/PDF2/ATML1-like
LOC101492050, LOC101509897, LOC101493486, LOC101506084, LOC101507230, LOC101495436 -> Mixed, incl. Protein of unknown function DUF2985, and Sulfotransferase domain
LOC101497581, LOC101514566, LOC101498174, LOC101512341, LOC101510509 -> Mixed, incl. Sulfotransferase domain, and Triacylglycerol lipase OBL1-like
LOC101498971, LOC101508421, LOC101503600, LOC101513933, LOC101495017, LOC101494392, LOC101493899, LOC101503028, LOC101489500, LOC113787715 -> Mixed, incl. Protein of unknown function DUF2985, and Sulfotransferase domain
LOC101508421, LOC101503600, LOC101495017, LOC101489500, LOC113787715 -> Mixed, incl. Sulfotransferase domain, and Domain of unknown function DUF4050
LOC101497657, LOC101493460, LOC101498671, LOC101501398, LOC101512440, LOC101494218, LOC101503580, LOC101503473, LOC101490817, LOC101502583, LOC101495392 -> Mixed, incl. Cold-regulated 413 protein, and Regulation of cytokinetic process
LOC101493460, LOC101494218, LOC101490817, LOC101502583, LOC101495392 -> Mixed, incl. Cold-regulated 413 protein, and Dormancy/auxin associated protein
LOC101497657, LOC101498671, LOC101512440, LOC101503580, LOC101503473 -> Mixed, incl. Cold-regulated 413 protein, and Regulation of cytokinetic process
LOC101507769, LOC101515231, LOC101509628, LOC101496983, LOC101506226, LOC101492692, LOC101507662, LOC101488637, LOC101496106, LOC101505937, LOC101503529, LOC101488755 -> Mixed, incl. Actin-fragmin kinase, catalytic, and Protein of unknown function (DUF1644)
LOC101509628, LOC101507662, LOC101488637, LOC101503529, LOC101488755 -> C2H2-type zinc-finger protein AZF1/2/3-like, and Protein of unknown function (DUF1644)
LOC101507769, LOC101515231, LOC101506226, LOC101492692, LOC101505937 -> Mixed, incl. Protein of unknown function (DUF1644), and Bromo adjacent homology domain
